A KEGG organism pathway
Organism: Pseudomonas gorinensis (Prokaryotes > Bacteria > other Gammaproteobacteria > Pseudomonas)
The steps and any description are KEGG's general ones. This genome's genes are matched to them by orthology.
Only part of this genome's gene assignments is listed here.

## Reactions
- Urea => CO2. Urea + H2O <=> CO2 + 2 Ammonia (R00131, EC 3.5.1.5). Catalysed by urease subunit alpha: ureC (U771_03325); urease subunit beta: ureB (U771_03330); urease subunit gamma: ureA (U771_03345).
- Urea => Urea-1-carboxylate. ATP + Urea + HCO3- <=> ADP + Orthophosphate + Urea-1-carboxylate (R00774, EC 6.3.4.6). Catalysed by urea/guanidine carboxylase: U771_08315, U771_24935.
- Urea-1-carboxylate => CO2. Urea-1-carboxylate + H2O <=> 2 CO2 + 2 Ammonia (R00005, EC 3.5.1.54). Catalysed by allophanate hydrolase: U771_18055.
- Urea => HCO3-. Urea + 2 H2O <=> HCO3- + 2 Ammonia (R13420, EC 3.5.1.5). Catalysed by urease subunit alpha: ureC; urease subunit beta: ureB; urease subunit gamma: ureA.
- ATP + Guanidine + HCO3- <=> ADP + Orthophosphate + Carboxyguanidine (R13626, EC 6.3.4.26). Catalysed by urea/guanidine carboxylase: U771_08315, U771_24935.

This pathway is Atrazine degradation - Pseudomonas gorinensis.
KEGG pathway psk00791
Class: Metabolism > Xenobiotics biodegradation and metabolism
